One subsystem of EMBL GEMs Actinomyces vulturis VUL7, a genome-scale metabolic model of Actinomyces vulturis VUL7: 4 reactions and 1 gene.
The model file names no subsystems; reactions are grouped by the subsystem or pathway that their identifiers have in BiGG, VMH, KEGG or MetaCyc, so a group may be only a fragment of its pathway.

1. Dihydrodipicolinate reductase (NADH) reversible, EC 1.3.1.26
   2,3-Dihydrodipicolinate + H+ + NADH <=> NAD+ + 2,3,4,5-Tetrahydrodipicolinate  (cytosol)

2. L-2,3,4,5-tetrahydrodipicolinate N2-acetyltransferase, EC 2.3.1.89
   Acetyl-CoA + H2O + 2,3,4,5-Tetrahydrodipicolinate => CoA + N-Acetyl-L-2-amino-6-oxopimelate  (cytosol)
   Genes: WP_067781804.1

3. E N-acetyl-L,L-diaminopimelate aminotransferase, EC 2.6.1.-
   L-Glutamate + N-Acetyl-L-2-amino-6-oxopimelate <=> 2-Oxoglutarate + N6-Acetyl-LL-2,6-diaminoheptanedioate  (cytosol)

4. N-acetyl-L,L-diaminopimelate deacetylase, EC 3.5.1.47
   H2O + N6-Acetyl-LL-2,6-diaminoheptanedioate <=> LL-2,6-Diaminoheptanedioate + Acetate  (cytosol)

Subsystem: Lysine biosynthesis